Pathway: Cationic antimicrobial peptide (CAMP) resistance - Bartonella alsatica
KEGG pathway bals01503
Organism: Bartonella alsatica (Prokaryotes > Bacteria > Alphaproteobacteria > Bartonella)
The steps and any description are KEGG's general ones. This genome's genes are matched to them by orthology.
Class: Human Diseases > Drug resistance: antimicrobial

Interactions and regulation (reference wiring, genes placed by orthology):
  Key: -> activation, -| inhibition, => induced expression, =| repressed expression, --- binding, -+- dissociation, ..> indirect effect, -/- lost interaction, ... state change.
  lpxA -> KDO2-lipid A

Genes:
  HWV54_00460: N-acetylmuramoyl-L-alanine amidase [K01448; EC 3.5.1.28]
  HWV54_01285: Do family serine endopeptidase [K04771; EC 3.4.21.107]
  HWV54_05845: Do family serine endopeptidase [K04771; EC 3.4.21.107]
  HWV54_01100: TolC family outer membrane protein [K12340]
  lpxA (HWV54_00190): acyl-ACP--UDP-N-acetylglucosamine O-acyltransferase [K00677; EC 2.3.1.129]
